MapMan bin: Protein homeostasis > ubiquitin-proteasome system > ubiquitin-fold protein conjugation > Cullin-based ubiquitylation complexes > SKP1-CUL1-FBX (SCF) E3 ubiquitin ligase complexes > target protein binding component SKP1/ASK1
Species: Physcomitrium patens
Database: MapMan bin assignment (PLAZA 5.0)
Identifier: 19.2.2.8.1.2
Parent bin: Protein homeostasis > ubiquitin-proteasome system > ubiquitin-fold protein conjugation > Cullin-based ubiquitylation complexes > SKP1-CUL1-FBX (SCF) E3 ubiquitin ligase complexes

Genes assigned to this bin (11):
Pp3c20_7590, LOC112281671, Pp3c5_17130, Pp3c5_3410, LOC112275845, Pp3c14_22070, Pp3c2_5520, Pp3c24_19170, Pp3c14_18020, LOC112286932, Pp3c20_7680
